Organism: Schrenkiella parvula
Source: MapMan bin assignment (PLAZA 5.0)

Component (1):
Sp5g00720

Component (2):
Sp1g14150, Sp5g35110

MapMan bin: RNA processing > mRNA silencing > transacting siRNA pathway > DRB4-DRB7.1 dsRNA-binding regulator complex
Identifier: 16.9.1.4
Parent bin: RNA processing > mRNA silencing > transacting siRNA pathway
Child terms with annotated genes: RNA processing > mRNA silencing > transacting siRNA pathway > DRB4-DRB7.1 dsRNA-binding regulator complex > component DRB4 (1); RNA processing > mRNA silencing > transacting siRNA pathway > DRB4-DRB7.1 dsRNA-binding regulator complex > component DRB7 (2)
